Organism: Gambusia affinis. Proteins placed by automatic annotation (unreviewed entries).

Member: [heparan sulfate]-glucosamine N-sulfotransferase (EC 2.8.2.8). Genes: CCH79_00006059 (A0A315VL02)
  alpha-D-glucosaminyl-[heparan sulfate](n) + 3'-phosphoadenylyl sulfate = N-sulfo-alpha-D-glucosaminyl-[heparan sulfate](n) + adenosine 3',5'-bisphosphate + 2 H(+) [RHEA:21980]
Member: protein xylosyltransferase (EC 2.4.2.26). Genes: CCH79_00016520 (A0A315UXF5), CCH79_00012760 (A0A315UZQ6), CCH79_00013598 (A0A315WBN6)
  L-seryl-[protein] + UDP-alpha-D-xylose = 3-O-(beta-D-xylosyl)-L-seryl-[protein] + UDP + H(+) [RHEA:50192]
Other members. Genes: CCH79_00017297 (A0A315VJG8), CCH79_00009300 (A0A315W3Q1)

Pathway: heparan sulfate biosynthesis (glycan metabolism) in Gambusia affinis.
